Nucleotides and nucleic acids in Niastella koreensis GR20 10
Subsystem of EMBL GEMs Niastella koreensis GR20 10, a genome-scale metabolic model of Niastella koreensis GR20 10. It holds 4 reactions and 6 genes.
The model file names no subsystems; reactions are grouped by the subsystem or pathway that their identifiers have in BiGG, VMH, KEGG or MetaCyc, so a group may be only a fragment of its pathway.

1. Deoxycytidine kinase, EC 2.7.1.145, 2.7.1.213, 2.7.1.74
   ATP + Deoxycytidine => ADP + DCMP + H+  (cytosol)
   Genes: WP_014221619.1

2. Deoxyinosine kinase
   ATP + Deoxyinosine => ADP + DIMP  (cytosol)
   Genes: WP_014217239.1

3. Phosphoribosylformylglycinamidine synthase, EC 6.3.5.3
   ATP + N2-Formyl-N1-(5-phospho-D-ribosyl)glycinamide + L-Glutamine + H2O => ADP + 2-(Formamido)-N1-(5-phospho-D-ribosyl)acetamidine + L-Glutamate + 2 H+ + Phosphate  (cytosol)
   Genes: WP_014220881.1 and WP_014221614.1 and WP_014223473.1

4. Uricase, EC 1.7.3.3
   2 H2O + O2 + Urate => Allantoin + CO2 + Hydrogen peroxide  (cytosol)
   Genes: WP_014216749.1

Genes: WP_014221619.1, WP_014217239.1, WP_014220881.1, WP_014221614.1, WP_014223473.1, WP_014216749.1